Alkane degradation in Pseudomonas japonica

Class: Hydrocarbon metabolism. Proteins placed by automatic annotation (unreviewed entries).

Other members. Genes: SAMN05444352_102409 (A0A239BAS1), SAMN05444352_103309 (A0A239C0T6)
